Glycogen metabolism in Eulacestoma nigropectus

Class: Glycan biosynthesis. Proteins placed by automatic annotation (unreviewed entries).

Other members. Genes: Phka1 (EULNIG_R02496, A0A7K8DCZ9), Phkb (EULNIG_R03644, A0A7K8DJR7)
